AGORA2 Flavonifractor plautii ERR1022406: Histidine metabolism
Organism: Flavonifractor plautii ERR1022406
11 reactions and 11 genes.

1. ATP phosphoribosyltransferase (ATPPRT), EC 2.4.2.17
   ATP + 5-Phospho-alpha-D-ribose 1-diphosphate → Diphosphate + 1-(5-Phosphoribosyl)-ATP  (cytosol)
   Genes: ERR1022406.contigs.RAST.CDS.4909
   MetaNetX MNXR68424

2. phosphoribosyl-ATP pyrophosphatase (PRATPP), EC 3.6.1.31
   H2O + 1-(5-Phosphoribosyl)-ATP → H+ + Diphosphate + 1-(5-Phosphoribosyl)-AMP  (cytosol)
   Genes: (ERR1022406.contigs.RAST.CDS.4914 or ERR1022406.contigs.RAST.CDS.4915) and (ERR1022406.contigs.RAST.CDS.4915 or ERR1022406.contigs.RAST.CDS.4914)
   MetaNetX MNXR4426

3. phosphoribosyl-AMP cyclohydrolase (PRAMPC), EC 3.5.4.19
   H2O + 1-(5-Phosphoribosyl)-AMP → 1-(5-Phosphoribosyl)-5-[(5-phosphoribosylamino)methylideneamino]imidazole-4-carboxamide  (cytosol)
   Genes: (ERR1022406.contigs.RAST.CDS.4915 or ERR1022406.contigs.RAST.CDS.4914) and (ERR1022406.contigs.RAST.CDS.4915 or ERR1022406.contigs.RAST.CDS.4914)
   MetaNetX MNXR4424

4. 1-(5-phosphoribosyl)-5-[(5-phosphoribosylamino)methylideneamino)imidazole-4-carboxamide isomerase (PRMICI), EC 5.3.1.16
   1-(5-Phosphoribosyl)-5-[(5-phosphoribosylamino)methylideneamino]imidazole-4-carboxamide ⇌ 5-[(5-phospho-1-deoxyribulos-1-ylamino)methylideneamino]-1-(5-phosphoribosyl)imidazole-4-carboxamide  (cytosol)
   Genes: ERR1022406.contigs.RAST.CDS.4912
   MetaNetX MNXR4439

5. Imidazole-glycerol-3-phosphate synthase (IG3PS), EC 2.4.2.-
   L-glutamine + 5-[(5-phospho-1-deoxyribulos-1-ylamino)methylideneamino]-1-(5-phosphoribosyl)imidazole-4-carboxamide → 5-Amino-1-(5-Phospho-D-ribosyl)imidazole-4-carboxamide + D-erythro-1-(Imidazol-4-yl)glycerol 3-phosphate + L-glutamate + H+  (cytosol)
   Genes: ERR1022406.contigs.RAST.CDS.4913 and ERR1022406.contigs.RAST.CDS.4911
   MetaNetX MNXR31741

6. imidazoleglycerol-phosphate dehydratase (IGPDH), EC 4.2.1.19
   D-erythro-1-(Imidazol-4-yl)glycerol 3-phosphate → H2O + 3-(Imidazol-4-yl)-2-oxopropyl phosphate  (cytosol)
   Genes: ERR1022406.contigs.RAST.CDS.4907
   MetaNetX MNXR3090

7. Histidinol-phosphate aminotransferase (EC 2.6.1.9) (HSTPTr)
   2-Oxoglutarate + L-Histidinol phosphate ⇌ L-glutamate + 3-(Imidazol-4-yl)-2-oxopropyl phosphate  (cytosol)
   Genes: unknown gene and ERR1022406.contigs.RAST.CDS.4906
   MetaNetX MNXR31722

8. histidinol-phosphatase (HISTP), EC 3.1.3.15
   H2O + L-Histidinol phosphate → L-Histidinol + phosphate  (cytosol)
   Genes: ERR1022406.contigs.RAST.CDS.3285
   MetaNetX MNXR2969

9. L-histidinol:NAD+ oxidoreductase (HISTDOX)
   L-Histidinol + NAD+ ⇌ H+ + L-Histidinal + NADH  (cytosol)
   Genes: ERR1022406.contigs.RAST.CDS.4910
   MetaNetX MNXR58251

10. L-histidinal:NAD+ oxidoreductase (HISTLOX)
   H2O + L-Histidinal + NAD+ → 2 H+ + L-histidine + NADH  (cytosol)
   Genes: ERR1022406.contigs.RAST.CDS.4910
   MetaNetX MNXR59227

11. Imidazole Acetaldeyde Dehydrogenase (IMACTD), EC 1.2.1.3
   H2O + imidazole-4-acetaldehyde + NAD+ → 2 H+ + imidazol-4-ylacetate + NADH  (cytosol)
   Genes: ERR1022406.contigs.RAST.CDS.3021
   Rhea 31062; KEGG R04065; MetaNetX MNXR95745